CDP-diacylglycerol biosynthesis in Sphingopyxis italica

Class: Phospholipid metabolism. Proteins placed by automatic annotation (unreviewed entries).

Sub-pathway: CDP-diacylglycerol from sn-glycerol 3-phosphate
Step 1 of 3: glycerol-3-phosphate 1-O-acyltransferase (EC 2.3.1.15). Genes: GGR90_000517 (A0A7X5XNH7)
  sn-glycerol 3-phosphate + an acyl-CoA = a 1-acyl-sn-glycero-3-phosphate + CoA [RHEA:15325]
Step 2 of 3: 1-acylglycerol-3-phosphate O-acyltransferase (EC 2.3.1.51). Genes: GGR90_000518 (A0A7X6B7X2)
  a 1-acyl-sn-glycero-3-phosphate + an acyl-CoA = a 1,2-diacyl-sn-glycero-3-phosphate + CoA [RHEA:19709]
Step 3 of 3: phosphatidate cytidylyltransferase (EC 2.7.7.41). Genes: GGR90_000227 (A0A7X5XN15)
  a 1,2-diacyl-sn-glycero-3-phosphate + CTP + H(+) = a CDP-1,2-diacyl-sn-glycerol + diphosphate [RHEA:16229]
